# Folate biosynthesis - Phalacrocorax carbo (great cormorant)
KEGG pathway pcao00790
Organism: Phalacrocorax carbo (great cormorant) (Eukaryotes > Animals > Birds > other Neoaves)
Genes are placed on KEGG's reference pathway by orthology. The organism may not use every step.
Class: Metabolism > Metabolism of cofactors and vitamins

[Tetrahydrobiopterin biosynthesis, GTP => BH4 (module M00842, complete in this genome)]
1) GTP => Formamidopyrimidine nucleoside triphosphate. GTP + H2O <=> Formamidopyrimidine nucleoside triphosphate (R00428, EC 3.5.4.16). Catalysed by GTP cyclohydrolase IA: GCH1 (104046756).
2) Formamidopyrimidine nucleoside triphosphate => 2,5-Diaminopyrimidine nucleoside triphosphate. Formamidopyrimidine nucleoside triphosphate + H2O <=> 2,5-Diaminopyrimidine nucleoside triphosphate + Formate (R05046, EC 3.5.4.16). Catalysed by GTP cyclohydrolase IA: GCH1.
3) 2,5-Diaminopyrimidine nucleoside triphosphate <=> 2,5-Diamino-6-(5'-triphosphoryl-3',4'-trihydroxy-2'-oxopentyl)-amino-4-oxopyrimidine (R05048, EC 3.5.4.16). Catalysed by GTP cyclohydrolase IA: GCH1.
4) 2,5-Diamino-6-(5'-triphosphoryl-3',4'-trihydroxy-2'-oxopentyl)-amino-4-oxopyrimidine => 7,8-Dihydroneopterin 3'-triphosphate. 7,8-Dihydroneopterin 3'-triphosphate + H2O <=> 2,5-Diamino-6-(5'-triphosphoryl-3',4'-trihydroxy-2'-oxopentyl)-amino-4-oxopyrimidine (R04639, EC 3.5.4.16). Catalysed by GTP cyclohydrolase IA: GCH1.
5) 7,8-Dihydroneopterin 3'-triphosphate => 6-Pyruvoyltetrahydropterin. 7,8-Dihydroneopterin 3'-triphosphate <=> 6-Pyruvoyltetrahydropterin + Triphosphate (R04286, EC 4.2.3.12). Catalysed by 6-pyruvoyltetrahydropterin/6-carboxytetrahydropterin synthase: PTS (104052863).
6) 6-Pyruvoyltetrahydropterin => Tetrahydrobiopterin. Tetrahydrobiopterin + 2 NADP+ <=> 6-Pyruvoyltetrahydropterin + 2 NADPH + 2 H+ (R08208, EC 1.1.1.153). Catalysed by sepiapterin reductase: SPR (104039448).

[Molybdenum cofactor biosynthesis, GTP => molybdenum cofactor (module M00880, partly present)]
1) GTP => (8S)-3',8-Cyclo-7,8-dihydroguanosine 5'-triphosphate. GTP + S-Adenosyl-L-methionine + Reduced acceptor <=> (8S)-3',8-Cyclo-7,8-dihydroguanosine 5'-triphosphate + 5'-Deoxyadenosine + L-Methionine + Acceptor (R09394, EC 4.1.99.22). Catalysed by GTP 3',8-cyclase / cyclic pyranopterin monophosphate synthase: MOCS1 (104052777).
2) (8S)-3',8-Cyclo-7,8-dihydroguanosine 5'-triphosphate => Precursor Z. (8S)-3',8-Cyclo-7,8-dihydroguanosine 5'-triphosphate + H2O <=> Precursor Z + Diphosphate (R11372, EC 4.6.1.17). Catalysed by GTP 3',8-cyclase / cyclic pyranopterin monophosphate synthase: MOCS1.
3) Precursor Z => Molybdopterin. Precursor Z + 2 Thiocarboxy-[sulfur-carrier protein] <=> Molybdopterin + 2 Sulfur-carrier protein (R09395, EC 2.8.1.12). Catalysed by molybdopterin synthase catalytic subunit: 104053630.
4) Molybdopterin => Adenylated molybdopterin. Reaction R09726. No gene is listed for this step.
5) Adenylated molybdopterin => Molybdoenzyme molybdenum cofactor. Reaction R09735. No gene is listed for this step.

[Further reactions]
* Dihydrofolate <=> Tetrahydrofolate. Tetrahydrofolate + NAD+ <=> Dihydrofolate + NADH + H+ (R00936, EC 1.5.1.3). Catalysed by dihydrofolate reductase: DHFR (104042802).
* Dihydrofolate <=> Tetrahydrofolate. Tetrahydrofolate + NADP+ <=> Dihydrofolate + NADPH + H+ (R00939, EC 1.5.1.3). Catalysed by dihydrofolate reductase: DHFR.
* 7,8-Dihydroneopterin 3'-triphosphate => 6-Carboxy-5,6,7,8-tetrahydropterin. 7,8-Dihydroneopterin 3'-triphosphate + H2O <=> 6-Carboxy-5,6,7,8-tetrahydropterin + Acetaldehyde + Triphosphate (R09959, EC 4.1.2.50). Catalysed by 6-pyruvoyltetrahydropterin/6-carboxytetrahydropterin synthase: PTS.
* Dihydrofolate <=> Folate. Dihydrofolate + NAD+ <=> Folate + NADH + H+ (R02235, EC 1.5.1.3). Catalysed by dihydrofolate reductase: DHFR.
* Folate => Tetrahydrofolate. Tetrahydrofolate + 2 NAD+ <=> Folate + 2 NADH + 2 H+ (R00937, EC 1.5.1.3). Catalysed by dihydrofolate reductase: DHFR.
* Folate => Tetrahydrofolate. Tetrahydrofolate + 2 NADP+ <=> Folate + 2 NADPH + 2 H+ (R00940, EC 1.5.1.3). Catalysed by dihydrofolate reductase: DHFR.
* Dihydrofolate <=> Folate. Dihydrofolate + NADP+ <=> Folate + NADPH + H+ (R02236, EC 1.5.1.3). Catalysed by dihydrofolate reductase: DHFR.
* 6-Pyruvoyltetrahydropterin => 6-Lactoyl-5,6,7,8-tetrahydropterin. 6-Lactoyl-5,6,7,8-tetrahydropterin + NADP+ <=> 6-Pyruvoyltetrahydropterin + NADPH + H+ (R04285, EC 1.1.1.184, 1.1.1.21). Catalysed by aldehyde reductase: 104041977, AKR1B1 (104044052), 104044053, 104047492, 104048169; carbonyl reductase 1: 104039819.
* 6-Lactoyl-5,6,7,8-tetrahydropterin => Tetrahydrobiopterin. Tetrahydrobiopterin + NADP+ <=> 6-Lactoyl-5,6,7,8-tetrahydropterin + NADPH + H+ (R01813, EC 1.1.1.153). Catalysed by sepiapterin reductase: SPR.
* Tetrahydrobiopterin => 4a-Hydroxytetrahydrobiopterin. L-Phenylalanine + Tetrahydrobiopterin + Oxygen <=> L-Tyrosine + 4a-Hydroxytetrahydrobiopterin (R07211, EC 1.14.16.1). Catalysed by phenylalanine-4-hydroxylase: PAH (104040167).
* 4a-Hydroxytetrahydrobiopterin => Dihydrobiopterin. 4a-Hydroxytetrahydrobiopterin <=> Dihydrobiopterin + H2O (R04734, EC 4.2.1.96). Catalysed by 4a-hydroxytetrahydrobiopterin dehydratase: PCBD1 (104043227), PCBD2 (104053376).
* Dihydrobiopterin <=> Tetrahydrobiopterin. Dihydrobiopterin + NADH + H+ <=> Tetrahydrobiopterin + NAD+ (R01793, EC 1.5.1.34). Catalysed by dihydropteridine reductase: QDPR (104040754).
* Tetrahydrobiopterin => 4a-Hydroxytetrahydrobiopterin. L-Tyrosine + Tetrahydrobiopterin + Oxygen <=> 3,4-Dihydroxy-L-phenylalanine + 4a-Hydroxytetrahydrobiopterin (R07212, EC 1.14.16.2). Catalysed by tyrosine 3-monooxygenase: 104041893, TH (104046435).
* Tetrahydrobiopterin => 4a-Hydroxytetrahydrobiopterin. L-Tryptophan + Tetrahydrobiopterin + Oxygen <=> 5-Hydroxy-L-tryptophan + 4a-Hydroxytetrahydrobiopterin (R07213, EC 1.14.16.4). Catalysed by tryptophan 5-monooxygenase: TPH1 (104039703), TPH2 (104050425).
* Dihydrobiopterin <=> Tetrahydrobiopterin. Dihydrobiopterin + NADPH + H+ <=> Tetrahydrobiopterin + NADP+ (R01794, EC 1.5.1.34). Catalysed by dihydropteridine reductase: QDPR.
* 7,8-Dihydrobiopterin => Tetrahydrobiopterin. Tetrahydrobiopterin + NADP+ <=> 7,8-Dihydrobiopterin + NADPH + H+ (R11765, EC 1.5.1.3). Catalysed by dihydrofolate reductase: DHFR.
* Sepiapterin => 7,8-Dihydrobiopterin. 7,8-Dihydrobiopterin + NADP+ <=> Sepiapterin + NADPH + H+ (R02975, EC 1.1.1.153, 1.1.1.184). Catalysed by sepiapterin reductase: SPR; carbonyl reductase 1: 104039819.
* 6-Pyruvoyltetrahydropterin => 6-(1'-Hydroxy-2'-oxopropyl)-tetrahydropterin. 6-(1'-Hydroxy-2'-oxopropyl)-tetrahydropterin + NADP+ <=> 6-Pyruvoyltetrahydropterin + NADPH + H+ (R11763, EC 1.1.1.153). Catalysed by sepiapterin reductase: SPR.
* 6-(1'-Hydroxy-2'-oxopropyl)-tetrahydropterin => Tetrahydrobiopterin. Tetrahydrobiopterin + NADP+ <=> 6-(1'-Hydroxy-2'-oxopropyl)-tetrahydropterin + NADPH + H+ (R11764, EC 1.1.1.21). Catalysed by aldehyde reductase: 104041977, AKR1B1, 104044053, 104047492, 104048169.
* THF-polyglutamate => Tetrahydrofolate. THF-polyglutamate + (n-1) H2O <=> Tetrahydrofolate + (n-1) L-Glutamate (R04242, EC 3.4.19.9). Catalysed by gamma-glutamyl hydrolase: GGH (104043581).

[Modules complete in this genome]
* Tetrahydrobiopterin biosynthesis, GTP => BH4 (M00842)
